Tetrahydrofolate interconversion in Pseudaquabacterium pictum

Class: One-carbon metabolism. Proteins placed by automatic annotation (unreviewed entries).

Member: glycine hydroxymethyltransferase (EC 2.1.2.1). Genes: glyA1 (AQPW35_50650, A0A480AWX4)
  (6R)-5,10-methylene-5,6,7,8-tetrahydrofolate + glycine + H2O = (6S)-5,6,7,8-tetrahydrofolate + L-serine [RHEA:15481]
Member: methylenetetrahydrofolate reductase (NADH) (EC 1.5.1.54); methylenetetrahydrofolate reductase [NAD(P)H] (EC 1.5.1.20). Genes: metF (AQPW35_29260, A0A480AVM9)
  (6S)-5-methyl-5,6,7,8-tetrahydrofolate + NAD(+) = (6R)-5,10-methylene-5,6,7,8-tetrahydrofolate + NADH + H(+) [RHEA:19821]
Member: methylenetetrahydrofolate dehydrogenase (NADP(+)) (EC 1.5.1.5); methenyltetrahydrofolate cyclohydrolase (EC 3.5.4.9). Genes: folD (AQPW35_01320, A0A480AHE0)
  (6R)-5,10-methylene-5,6,7,8-tetrahydrofolate + NADP(+) = (6R)-5,10-methenyltetrahydrofolate + NADPH [RHEA:22812]
  (6R)-5,10-methenyltetrahydrofolate + H2O = (6R)-10-formyltetrahydrofolate + H(+) [RHEA:23700]
